TRNA-queuosine biosynthesis in Paracoccus tibetensis

Class: tRNA modification. Proteins placed by automatic annotation (unreviewed entries).

Member: preQ1 synthase (EC 1.7.1.13). Genes: queF (SAMN05660710_02863, A0A1G5IZ61)
  7-aminomethyl-7-carbaguanine + 2 NADP(+) = 7-cyano-7-carbaguanine + 2 NADPH + 3 H(+) [RHEA:13409]
Member: tRNA-guanosine(34) preQ1 transglycosylase (EC 2.4.2.29). Genes: tgt (SAMN05660710_02967, A0A1G5J6A5)
  7-aminomethyl-7-carbaguanine + guanosine(34) in tRNA = 7-aminomethyl-7-carbaguanosine(34) in tRNA + guanine [RHEA:24104]
Member: S-adenosylmethionine:tRNA ribosyltransferase-isomerase (EC 2.4.99.17). Genes: queA (SAMN05660710_00226, A0A1G5BP71)
  7-aminomethyl-7-carbaguanosine(34) in tRNA + S-adenosyl-L-methionine = epoxyqueuosine(34) in tRNA + adenine + L-methionine + 2 H(+) [RHEA:32155]
